D-xylose degradation in Aspergillus piperis CBS 112811

Class: Carbohydrate metabolism. Proteins placed by automatic annotation (unreviewed entries).

Member: D-xylose reductase (NADH) (EC 1.1.1.430); D-xylose reductase [NAD(P)H] (EC 1.1.1.307); D-xylose reductase (NADPH) (EC 1.1.1.431). Genes: BO85DRAFT_477064 (A0A8G1VQ37)
  xylitol + NAD(+) = D-xylose + NADH + H(+) [RHEA:27441]
  xylitol + NADP(+) = D-xylose + NADPH + H(+) [RHEA:27445]
